2490633.3 (emmamglass/ProbioticsAndWomensHealth): Arginine and proline metabolism
Organism: Streptococcus periodonticum
15 reactions and 20 genes.
The model file names no subsystems; reactions are grouped by the subsystem or pathway that their identifiers have in BiGG, VMH, KEGG or MetaCyc, so a group may be only a fragment of its pathway.
The model names genes by KEGG entries, such as kpf:IX53_09135. These are probably homologs, not this organism's own genes.

1. Acetyl-Coa:Putrescine N-Acetyltransferase, EC 2.3.1.57
   Acetyl-CoA + Putrescine → N-Acetylputrescine + CoA + H+  (cytosol)
   Genes: kpf:IX53_09135 or hall:LC1Hm_2442 or apv:Apar_1167 or bpum:BW16_02895 or pseo:OM33_17235

2. HPROa, EC 1.5.1.2
   trans-4-Hydroxy-L-proline + NAD ⇌ 3-Hydroxy-L-1-pyrroline-5-carboxylate + NADH + 2 H+  (cytosol)
   Genes: fpla:A4U99_07255 or spei:EHW89_03665

3. L-hydroxyproline dehydrogenase (NADP), EC 1.5.1.2
   NADP + trans-4-Hydroxy-L-proline ⇌ NADPH + 2 H+ + 3-Hydroxy-L-1-pyrroline-5-carboxylate  (cytosol)
   Genes: fpla:A4U99_07255 or spei:EHW89_03665

4. 4-(Glutamylamino)butanoate amidohydrolase, EC 3.5.1.94
   gamma-Glutamyl-GABA + H2O ⇌ GABA + L-Glutamate  (cytosol)
   Genes: pstw:DSJ_15840

5. ATP-L-glutamate 5-phosphotransferase, EC 2.7.2.11
   ATP + L-Glutamate ⇌ ADP + L-Glutamyl 5-phosphate  (cytosol)
   Genes: spei:EHW89_03655

6. Glutamate-5-Semialdehyde Dehydrogenase, Glyoxysome, EC 1.2.1.41
   NADPH + L-Glutamyl 5-phosphate + H+ → NADP + L-Glutamate5-semialdehyde + Phosphate  (cytosol)
   Genes: spei:EHW89_03660

7. Amino-Acid N-Acetyltransferase, EC 2.3.1.1
   Acetyl-CoA + L-Glutamate → N-Acetyl-L-glutamate + CoA + H+  (cytosol)
   Genes: pye:A6J80_13645 or spei:EHW89_08250

8. 4-Guanidinobutanamide amidohydrolase, EC 3.5.1.4
   4-Guanidinobutanamide + H2O → 4-Guanidinobutanoate + NH3  (cytosol)
   Genes: fbt:D770_25305 or lagg:B0E33_10030 or vei:Veis_0353

9. Carbamoyl-phosphate:L-ornithine carbamoyltransferase, EC 2.1.3.3
   Ornithine + Carbamoylphosphate → Citrulline + Phosphate + H+  (cytosol)
   Genes: spei:EHW89_02645

10. Creatinine amidohydrolase, EC 3.5.2.10
   Creatinine + H2O ⇌ Creatine  (cytosol)
   Genes: crs:FQB35_12790

11. Urea-1-carboxylate amidohydrolase, EC 3.5.1.54
   Allophanate + H2O + 3 H+ → 2 CO2 + 2 NH3  (cytosol)
   Genes: ndp:E2C04_14660

12. L-Ornithine Ammonia-Lyase (Cyclizing; L-Proline-Forming), EC 4.3.1.12
   Ornithine → L-Proline + NH3  (cytosol)
   Genes: car:cauri_1343

13. 1-pyrroline-5-carboxylate reductase, EC 1.5.1.2
   L-Proline + NADP ⇌ 1-Pyrroline-5-carboxylate + NADPH + 2 H+  (cytosol)
   Genes: fpla:A4U99_07255 or spei:EHW89_03665

14. 1-pyrroline-5-carboxylate reductase, EC 1.5.1.2
   NAD + L-Proline ⇌ NADH + 2 H+ + 1-Pyrroline-5-carboxylate  (cytosol)
   Genes: fpla:A4U99_07255 or spei:EHW89_03665

15. ARGININE-DEIMINASE-RXN, EC 3.5.3.6
   L-Arginine + H2O → NH3 + Citrulline  (cytosol)
   Genes: spei:EHW89_02640